Nrg2
Organism: Rattus norvegicus (translated from human by orthology)
Identifier: A0A8I6GKI5

Regulation collected from pathway and interaction resources:
1. A6KSF8 acts on Nrg2 [CellPhoneDB, HINT, HPMR, HPRD, PhosphoPoint; PMID 15358134, 9168115, 9168114]
2. Erbb4 acts on Nrg2 [CellCall, HINT, HPRD, PhosphoPoint, Wang; PMID 15358134, 9168115, 9168114]